EMBL GEMs Mucilaginibacter paludis DSM 18603: Alternate Carbon Metabolism
Organism: Mucilaginibacter paludis DSM 18603
100 reactions and 93 genes.
The model file names no subsystems; reactions are grouped by the subsystem or pathway that their identifiers have in BiGG, VMH, KEGG or MetaCyc, so a group may be only a fragment of its pathway.

reaction | equation | compartment | EC | gene rule | PMID
12PPDt: S-Propane-1,2-diol facilitated transport | (S)-Propane-1,2-diol [extracellular space] <=> (S)-Propane-1,2-diol [cytosol] | several | - | - | -
LCARS: Lacaldehyde reductase (S-propane-1,2-diol forming) | H+ + L-Lactaldehyde + NADH <=> (S)-Propane-1,2-diol + NAD+ | cytosol | 1.1.1.77 | WP_008504049.1 or WP_008512836.1 | -
5DGLCNR: 5-dehydro-D-gluconate reductase | 5-Dehydro-D-gluconate + H+ + NADPH <=> D-Gluconate + NADP+ | cytosol | 1.1.1.69 | WP_008510151.1 | -
A5PISO: Arabinose-5-phosphate isomerase | D-Ribulose 5-phosphate <=> D-Arabinose 5-phosphate | cytosol | 5.3.1.13 | WP_008503734.1 | -
ACM6PH: N-acetylmuramate 6-phosphate hydrolase | N-acetylmuramate 6-phosphate + H2O => N-Acetyl-D-glucosamine 6-phosphate + D-Lactate | cytosol | 4.2.1.126 | WP_008507216.1 or WP_008509538.1 | -
AGDC: N-acetylglucosamine-6-phosphate deacetylase | N-Acetyl-D-glucosamine 6-phosphate + H2O => Acetate + D-Glucosamine 6-phosphate | cytosol | 3.5.1.25 | WP_008509026.1 | -
G6PDA: Glucosamine-6-phosphate deaminase | D-Glucosamine 6-phosphate + H2O => D-Fructose 6-phosphate + Ammonium | cytosol | 3.5.99.6 | WP_008512185.1 | -
F6PP: D-fructose 6-phosphate phosphatase | D-Fructose 6-phosphate + H2O => D-Fructose + Phosphate | cytosol | - | WP_008513112.1 | -
HEX7: Hexokinase (D-fructose:ATP) | ATP + D-Fructose => ADP + D-Fructose 6-phosphate + H+ | cytosol | 2.7.1.4 | WP_008506844.1 or WP_008511895.1 | -
MAN6PI: Mannose-6-phosphate isomerase | D-Mannose 6-phosphate <=> D-Fructose 6-phosphate | cytosol | 5.3.1.8 | WP_008509181.1 or WP_008509313.1 | -
XYLI2: Xylose isomerase | D-Glucose <=> D-Fructose | cytosol | 5.3.1.5 | WP_008507562.1 | -
AMANAPEr: N-acetylmannosamine 6-phosphate epimerase | N-Acetyl-D-mannosamine 6-phosphate <=> N-Acetyl-D-glucosamine 6-phosphate | cytosol | 5.1.3.9 | - | -
ACNML: N-Acetylneuraminate lyase | N-Acetylneuraminate => N-Acetyl-D-mannosamine + Pyruvate | cytosol | 4.1.3.3 | WP_008512835.1 | -
AMANK: N-acetyl-D-mannosamine kinase | N-Acetyl-D-mannosamine + ATP => N-Acetyl-D-mannosamine 6-phosphate + ADP + H+ | cytosol | 2.7.1.60 | - | -
ALCD1: Alcohol dehydrogenase (methanol) | Methanol + NAD+ <=> Formaldehyde + H+ + NADH | cytosol | 1.1.1.244 | WP_008508605.1 or WP_008512836.1 | -
ALCD19: Alcohol dehydrogenase (glycerol) | D-Glyceraldehyde + H+ + NADH <=> Glycerol + NAD+ | cytosol | 1.1.1.72 | WP_008504049.1 | -
GLYK: Glycerol kinase | ATP + Glycerol => ADP + Glycerol 3-phosphate + H+ | cytosol | 2.7.1.30 | WP_008507907.1 or WP_008508447.1 | -
G3PD2: Glycerol-3-phosphate dehydrogenase (NADP) | Glycerol 3-phosphate + NADP+ <=> Dihydroxyacetone phosphate + H+ + NADPH | cytosol | 1.1.1.94 | WP_008511493.1 | -
ALKP: Alkaline phosphatase | Dihydroxyacetone phosphate + H2O => Dihydroxyacetone + Phosphate | cytosol | 3.1.3.2 | WP_008508200.1 | -
RMPA: Rhamnulose-1-phosphate aldolase | L-Rhamnulose 1-phosphate <=> Dihydroxyacetone phosphate + L-Lactaldehyde | cytosol | 4.1.2.19 | - | -
TGBPA: Tagatose-bisphosphate aldolase | D-Tagatose 1,6-biphosphate <=> Dihydroxyacetone phosphate + Glyceraldehyde 3-phosphate | cytosol | 4.1.2.40 | - | -
LCADi: Lactaldehyde dehydrogenase | H2O + L-Lactaldehyde + NAD+ => 2 H+ + L-Lactate + NADH | cytosol | 1.2.1.22 | - | -
G3PT: Glycerol-3-phosphatase | Glycerol 3-phosphate + H2O => Glycerol + Phosphate | cytosol | 3.1.3.21 | WP_008513112.1 | -
ALCD4: Alcohol dehydrogenase (butanol) | NAD+ + Butanol <=> Butanal + H+ + NADH | cytosol | 1.1.1, 1.1.1.- | WP_008504049.1 or WP_008507173.1 or WP_008512836.1 | -
ALDD19xr: Aldehyde dehydrogenase (phenylacetaldehyde, NAD) | H2O + NAD+ + Phenylacetaldehyde <=> 2 H+ + NADH + Phenylacetic acid | cytosol | 1.2.1.5 | WP_008503907.1 | -
ALDD2x: Aldehyde dehydrogenase (acetaldehyde, NAD) | Acetaldehyde + H2O + NAD+ => Acetate + 2 H+ + NADH | cytosol | 1.2.1.5 | WP_008508315.1 or WP_008508823.1 | -
ALLTAMH: Allantoate amidohydrolase | Allantoate + 2 H+ + 2 H2O => CO2 + 2 Ammonium + (-)-Ureidoglycolate | cytosol | 3.5.3.9 | WP_008512211.1 | -
ALTRH: Altronate hydrolase | D-Altronate => 2-Dehydro-3-deoxy-D-gluconate + H2O | cytosol | 4.2.1.7 | WP_008508330.1 | -
DDGLK: 2-dehydro-3-deoxygluconokinase | 2-Dehydro-3-deoxy-D-gluconate + ATP => 2-Dehydro-3-deoxy-D-gluconate 6-phosphate + ADP + H+ | cytosol | 2.7.1.45 | WP_008508320.1 or WP_008511895.1 | -
ARABDI: L-fucose isomerase | D Arabinose <=> D-Ribulose | cytosol | 5.3.1.3 | WP_008510309.1 | -
ARAI: L-arabinose isomerase | L-Arabinose <=> L-Ribulose | cytosol | 5.3.1.4 | WP_008508968.1 | -
RBK_L1: L-ribulokinase (L-ribulose) | ATP + L-Ribulose => ADP + H+ + L-Ribulose 5-phosphate | cytosol | 2.7.1.16 | WP_008508965.1 | -
RBP4E: L-ribulose-phosphate 4-epimerase | L-Ribulose 5-phosphate <=> D-Xylulose 5-phosphate | cytosol | 5.1.3.4 | WP_008508966.1 | -
ARGDr: Arginine deiminase | L-Arginine + H2O => L-Citrulline + Ammonium | cytosol | 3.5.3.6 | WP_008512281.1 | -
CDGUNPD: 3,5-cyclic-nucleotide phosphodiesterase | H2O + Cyclic diguanosine monophosphate => H+ + 5-Phosphoguanylyl(3->5)guanosine | cytosol | - | WP_008508220.1 or WP_008509227.1 or WP_008509841.1 or WP_008512664.1 or WP_008513416.1 | -
DTARTD: D(-)-tartrate dehydratase | D-tartrate => H2O + Oxaloacetate | cytosol | 4.2.1.81 | WP_008508581.1 | -
FFSD: Beta-fructofuranosidase | H2O + Sucrose 6-phosphate => D-Fructose + D-Glucose 6-phosphate | cytosol | 3.2.1.26 | - | -
PGMT: Phosphoglucomutase | D-Glucose 1-phosphate <=> D-Glucose 6-phosphate | cytosol | 5.4.2.5 | WP_008508971.1 or WP_008511329.1 | -
FORCT: Formyl-CoA Transferase | Formyl-CoA + Oxalate <=> Formate + Oxalyl-CoA | cytosol | 2.8.3.16 | WP_008512461.1 | -
GAL1PPpp: D-galactose 1-phosphatase | Alpha-D-Galactose 1-phosphate + H2O => D-Galactose + Phosphate | periplasm | 3.1.3.94 | WP_008508700.1 | -
GALCTD: Galactarate dehydratase | D-Galactarate => 5-Dehydro-4-deoxy-D-glucarate + H2O | cytosol | 4.2.1.42 | WP_008508330.1 | -
GLCRAL: 5-dehydro-4-deoxyglucarate aldolase | 5-Dehydro-4-deoxy-D-glucarate => 2-Hydroxy-3-oxopropanoate + Pyruvate | cytosol | 4.1.2.20 | - | -
HPYRI: Hydroxypyruvate isomerase | Hydroxypyruvate <=> 2-Hydroxy-3-oxopropanoate | cytosol | 5.3.1.22 | - | -
GALS3: A-galactosidase (melibiose) | H2O + Melibiose => D-Galactose + D-Glucose | cytosol | 3.2.1.22 | WP_008509391.1 or WP_008510133.1 | -
GALKr: Galactokinase | ATP + D-Galactose <=> ADP + Alpha-D-Galactose 1-phosphate + H+ | cytosol | 2.7.1.6 | WP_008509974.1 | -
GLCRD: Glucarate dehydratase | D-Glucarate => 5-Dehydro-4-deoxy-D-glucarate + H2O | cytosol | 4.2.1.40 | WP_008510125.1 | -
GUI1: Glucuronate isomerase (D-glucuronate) | D-Glucuronate <=> D-Fructuronate | cytosol | 5.3.1.12 | WP_008508329.1 | -
MANAO: Mannonate oxidoreductase | D-Mannonate + NAD+ <=> D-Fructuronate + H+ + NADH | cytosol | 1.1.1.57 | - | -
GUI2: Glucuronate isomerase (D-galacturonate) | D-Galacturonate <=> D-Tagaturonate | cytosol | 5.3.1.12 | WP_008508329.1 | -
TAGURr: Tagaturonate reductase | D-Altronate + NAD+ <=> H+ + NADH + D-Tagaturonate | cytosol | 1.1.1.58 | WP_008508333.1 | -
HPYRRx: Hydroxypyruvate reductase (NADH) | H+ + Hydroxypyruvate + NADH => (R)-Glycerate + NAD+ | cytosol | 1.1.1.81 | WP_008512564.1 or WP_008513499.1 or WP_040626456.1 or WP_040628183.1 | -
HPYRRy: Hydroxypyruvate reductase (NADPH) | H+ + Hydroxypyruvate + NADPH => (R)-Glycerate + NADP+ | cytosol | 1.1.1.81 | WP_008512564.1 | -
INOSR: Ketoinositol reductase | Myo-Inositol + NADP+ <=> H+ + NADPH + 2-Inosose | cytosol | - | WP_008512314.1 | -
LACZ: B-galactosidase | H2O + Lactose => D-Galactose + D-Glucose | cytosol | 3.2.1.23 | WP_008503977.1 or WP_008505790.1 or WP_008505878.1 or WP_008505884.1 or WP_008508050.1 or WP_008510242.1 or WP_008512776.1 | -
LACZpp: B-galactosidase | H2O + Lactose => D-Galactose + D-Glucose | periplasm | 3.2.1.23 | WP_008508050.1 | -
LYXI: Lyxose isomerase | L-Lyxose => L-Xylulose | cytosol | 5.3.1.- | - | -
XYLK2: L-xylulokinase | ATP + L-Xylulose => ADP + H+ + L-Xylulose 5-phosphate | cytosol | 2.7.1.53 | WP_008508965.1 | -
X5PL3E: L-xylulose 5-phosphate 3-epimerase | L-Xylulose 5-phosphate => L-Ribulose 5-phosphate | cytosol | 5.1.3.22 | WP_008508966.1 | -
MMM: Methylmalonyl-CoA mutase | Succinyl-CoA => (S)-Methylmalonyl-CoA | cytosol | - | WP_008509207.1 | -
MME: Methylmalonyl-CoA epimerase | (R)-Methylmalonyl-CoA <=> (S)-Methylmalonyl-CoA | cytosol | 5.1.99.1 | WP_040626446.1 | -
MMM2: Methylmalonyl-CoA mutase | Succinyl-CoA => (R)-Methylmalonyl-CoA | cytosol | 5.4.99.2 | WP_008509207.1 or WP_008512685.1 or (WP_008505111.1 and WP_008508726.1) | -
MNNH: D-mannonate hydrolyase | D-Mannonate => 2-Dehydro-3-deoxy-D-gluconate + H2O | cytosol | 4.2.1.8 | WP_008510150.1 | -
OBTFL: 2-Oxobutanoate formate lyase | 2-Oxobutanoate + CoA => Formate + Propanoyl-CoA | cytosol | 2.3.1.54 | WP_008507176.1 or (WP_008507175.1 and WP_008507176.1) | -
POR3b: Pyruvate synthase | 2-Oxobutanoate + CoA + Ferredoxin (oxidized form 4:2) <=> CO2 + H+ + Propanoyl-CoA + Ferredoxin (reduced form 4:2) | cytosol | - | - | -
VOR3b: 3-methyl-2-oxopentanoate dehydrogenase (ferredoxin) | (S)-3-Methyl-2-oxopentanoate + CoA + Ferredoxin (oxidized form 4:2) <=> CO2 + H+ + 2-Methylbutanoyl-CoA + Ferredoxin (reduced form 4:2) | cytosol | - | - | -
PTA2: Phosphate acetyltransferase | Phosphate + Propanoyl-CoA => CoA + Propanoyl phosphate | cytosol | 2.3.1.8 | WP_008511502.1 | -
PPAKr: Propionate kinase | ADP + Propanoyl phosphate <=> ATP + Propionate (n-C3:0) | cytosol | 2.7.2.15 | WP_008509775.1 or WP_008511501.1 or WP_008513196.1 | -
ACCOAL: Acetate-CoA ligase (ADP-forming) | ATP + CoA + Propionate (n-C3:0) => ADP + Phosphate + Propanoyl-CoA | cytosol | 6.2.1.13 | WP_008505039.1 | -
PFK_2: Phosphofructokinase | ATP + D-Tagatose 6-phosphate => ADP + H+ + D-Tagatose 1,6-biphosphate | cytosol | 2.7.1.56 | WP_008507761.1 | -
PGLYCP: Phosphoglycolate phosphatase | 2-Phosphoglycolate + H2O => Glycolate + Phosphate | cytosol | 3.1.3.18 | WP_008507205.1 or WP_008509747.1 or WP_008511950.1 | -
PMANM: Phosphomannomutase | D-Mannose 1-phosphate <=> D-Mannose 6-phosphate | cytosol | 5.4.2.8 | WP_008505426.1 or WP_008507094.1 or WP_008513189.1 | -
MN6PP: Mannose 6-phosphate phosphatase | H2O + D-Mannose 6-phosphate => D-Mannose + Phosphate | cytosol | - | WP_008513112.1 or WP_040628292.1 | -
HEX4: Hexokinase (D-mannose:ATP) | ATP + D-Mannose => ADP + H+ + D-Mannose 6-phosphate | cytosol | 2.7.1.7 | - | -
RBK: Ribokinase | ATP + D-Ribose => ADP + H+ + Alpha-D-Ribose 5-phosphate | cytosol | 2.7.1.15 | - | -
RMI: L-rhamnose isomerase | L-Rhamnose <=> L-Rhamnulose | cytosol | 5.3.1.14 | WP_008503769.1 | -
RMK: Rhamnulokinase | ATP + L-Rhamnulose => ADP + H+ + L-Rhamnulose 1-phosphate | cytosol | 2.7.1.5 | - | -
SUCR: Sucrose hydrolyzing enzyme | H2O + Sucrose => D-Fructose + D-Glucose | cytosol | 3.2.1.48 | - | -
TRE6PH: Trehalose-6-phosphate hydrolase | H2O + Alpha,alpha'-Trehalose 6-phosphate => D-Glucose 6-phosphate + D-Glucose | cytosol | 3.2.1.93 | WP_008509478.1 | -
TREHpp: Alpha,alpha-trehalase (periplasm) | H2O + Trehalose => 2 D-Glucose | periplasm | 3.2.1.28 | WP_008505183.1 | -
UDPG4E: UDPglucose 4-epimerase | UDPglucose <=> UDPgalactose | cytosol | 5.1.3.2 | WP_008505116.1 or WP_008506777.1 or WP_008508272.1 or WP_008508279.1 | -
XYLI1: Xylose isomerase | D-Xylose <=> D-Xylulose | cytosol | 5.3.1.5 | WP_008507562.1 | -
XYLK: Xylulokinase | ATP + D-Xylulose => ADP + H+ + D-Xylulose 5-phosphate | cytosol | 2.7.1.17 | WP_008507563.1 or WP_008508965.1 | -
AMALT1: Amylomaltase (maltotriose) | Maltose + Maltotriose => D-Glucose + Maltotetraose | cytosol | 2.4.1.25 | WP_008510489.1 | -
AMALT2: Amylomaltase (maltotetraose) | Maltose + Maltotetraose => D-Glucose + Maltopentaose | cytosol | 2.4.1.25 | WP_008510489.1 | -
AMALT3: Amylomaltase (maltopentaose) | Maltose + Maltopentaose => D-Glucose + Maltohexaose | cytosol | 2.4.1.25 | WP_008510489.1 | -
AMALT4: Amylomaltase (maltohexaose) | Maltose + Maltohexaose => D-Glucose + Maltoheptaose | cytosol | 2.4.1.25 | WP_008510489.1 | -
MLTG5: Maltodextrin glucosidase (maltoheptaose) | H2O + Maltoheptaose => D-Glucose + Maltohexaose | cytosol | 3.2.1.20 | WP_008504625.1 or WP_008509391.1 | -
MLTG4: Maltodextrin glucosidase (maltohexaose) | H2O + Maltohexaose => D-Glucose + Maltopentaose | cytosol | 3.2.1.20 | WP_008504625.1 or WP_008509391.1 | -
MLTG3: Maltodextrin glucosidase (maltopentaose) | H2O + Maltopentaose => D-Glucose + Maltotetraose | cytosol | 3.2.1.74 | WP_008504625.1 or WP_008509391.1 | -
MLTG2: Maltodextrin glucosidase (maltotetraose) | H2O + Maltotetraose => D-Glucose + Maltotriose | cytosol | - | WP_008504625.1 or WP_008509391.1 | -
MLTG1: Maltodextrin glucosidase (maltotriose) | H2O + Maltotriose => D-Glucose + Maltose | cytosol | 3.2.1.20 | WP_008504625.1 or WP_008509391.1 | -
MOTS1: Maltooligosyltrehalose synthase (maltotetraose) | Maltotetraose => Maltosyltrehalose | cytosol | - | - | -
MOTH1: Maltooligosyltrehalose trehalohydrolase (maltosyltrehalose) | H2O + Maltosyltrehalose => Maltose + Trehalose | cytosol | - | WP_008510487.1 | -
TREH: Alpha,alpha-trehalase | H2O + Trehalose => 2 D-Glucose | cytosol | 3.2.1.28 | WP_008505183.1 or WP_008507912.1 | -
MOTS2: Maltooligosyltrehalose synthase (maltopentaose) | Maltopentaose => Maltotriosyltrehalose | cytosol | - | - | -
MOTH2: Maltooligosyltrehalose trehalohydrolase (maltotriosyltrehalose) | H2O + Maltotriosyltrehalose => Maltotriose + Trehalose | cytosol | - | WP_008510487.1 | -
MOTS3: Maltooligosyltrehalose synthase (maltohexaose) | Maltohexaose => Maltotetraosyltrehalose | cytosol | - | - | -
MOTH3: Maltooligosyltrehalose trehalohydrolase (maltotetraosyltrehalose) | H2O + Maltotetraosyltrehalose => Maltotetraose + Trehalose | cytosol | - | WP_008510487.1 | -
MOTS4: Maltooligosyltrehalose synthase (maltoheptaose) | Maltoheptaose => Maltopentaosyltrehalose | cytosol | - | - | -
MOTH4: Maltooligosyltrehalose trehalohydrolase (maltopentaosyltrehalose) | H2O + Maltopentaosyltrehalose => Maltopentaose + Trehalose | cytosol | - | WP_008510487.1 | -